Riboflavin biosynthesis in Deinococcus arboris

Class: Cofactor biosynthesis. Proteins placed by automatic annotation (unreviewed entries).

Sub-pathway: 2-hydroxy-3-oxobutyl phosphate from D-ribulose 5-phosphate
Step 1 of 1: 3,4-dihydroxy-2-butanone-4-phosphate synthase (EC 4.1.99.12); GTP cyclohydrolase II (EC 3.5.4.25). Genes: ribA (GO986_03595, A0A7C9M4L8)
  D-ribulose 5-phosphate = (2S)-2-hydroxy-3-oxobutyl phosphate + formate + H(+) [RHEA:18457]
  GTP + 4 H2O = 2,5-diamino-6-hydroxy-4-(5-phosphoribosylamino)-pyrimidine + formate + 2 phosphate + 3 H(+) [RHEA:23704]

Sub-pathway: 5-amino-6-(D-ribitylamino)uracil from GTP
Step 2 of 4: diaminohydroxyphosphoribosylaminopyrimidine deaminase (EC 3.5.4.26); 5-amino-6-(5-phosphoribosylamino)uracil reductase (EC 1.1.1.193). Genes: ribD (GO986_03605, A0A7C9HQ91)
  2,5-diamino-6-hydroxy-4-(5-phosphoribosylamino)-pyrimidine + H2O + H(+) = 5-amino-6-(5-phospho-D-ribosylamino)uracil + NH4(+) [RHEA:21868]
  5-amino-6-(5-phospho-D-ribitylamino)uracil + NADP(+) = 5-amino-6-(5-phospho-D-ribosylamino)uracil + NADPH + H(+) [RHEA:17845]

Sub-pathway: riboflavin from 2-hydroxy-3-oxobutyl phosphate and 5-amino-6-(D-ribitylamino)uracil
Step 1 of 2: 6,7-dimethyl-8-ribityllumazine synthase (EC 2.5.1.78). Genes: ribH (GO986_03590, A0A7C9MPR7)
  (2S)-2-hydroxy-3-oxobutyl phosphate + 5-amino-6-(D-ribitylamino)uracil = 6,7-dimethyl-8-(1-D-ribityl)lumazine + phosphate + 2 H2O + H(+) [RHEA:26152]
